Lipoprotein biosynthesis (N-acyl transfer) in Saccharopolyspora rectivirgula

Class: Protein modification. Proteins placed by automatic annotation (unreviewed entries).

Member: apolipoprotein N-acyltransferase (EC 2.3.1.269). Genes: lnt (GU90_06795, A0A073BAX1)
  N-terminal S-1,2-diacyl-sn-glyceryl-L-cysteinyl-[lipoprotein] + a glycerophospholipid = N-acyl-S-1,2-diacyl-sn-glyceryl-L-cysteinyl-[lipoprotein] + a 2-acyl-sn-glycero-3-phospholipid + H(+) [RHEA:48228]
